UMP biosynthesis via de novo pathway in Filibacter tadaridae

Class: Pyrimidine metabolism. Proteins placed by automatic annotation (unreviewed entries).

Sub-pathway: (S)-dihydroorotate from bicarbonate
Step 1 of 3: carbamoyl-phosphate synthase (glutamine-hydrolyzing) (EC 6.3.5.5); glutaminase (EC 3.5.1.2). Genes: carA (FILTAD_02370, A0A3P5XMC5)
  hydrogencarbonate + L-glutamine + 2 ATP + H2O = carbamoyl phosphate + L-glutamate + 2 ADP + phosphate + 2 H(+) [RHEA:18633]
  L-glutamine + H2O = L-glutamate + NH4(+) [RHEA:15889]
Step 1 of 3: carbamoyl-phosphate synthase (glutamine-hydrolyzing) (EC 6.3.5.5); carbamoyl-phosphate synthase (ammonia) (EC 6.3.4.16). Genes: carB (FILTAD_02369, A0A3P5XI33)
  hydrogencarbonate + L-glutamine + 2 ATP + H2O = carbamoyl phosphate + L-glutamate + 2 ADP + phosphate + 2 H(+) [RHEA:18633]
  hydrogencarbonate + NH4(+) + 2 ATP = carbamoyl phosphate + 2 ADP + phosphate + 2 H(+) [RHEA:18029]
Step 2 of 3: aspartate carbamoyltransferase (EC 2.1.3.2). Genes: pyrB (FILTAD_02372, A0A3P5XLY7)
  carbamoyl phosphate + L-aspartate = N-carbamoyl-L-aspartate + phosphate + H(+) [RHEA:20013]
Step 3 of 3: dihydroorotase (EC 3.5.2.3). Genes: pyrC (FILTAD_02371, A0A3P5X683)
  (S)-dihydroorotate + H2O = N-carbamoyl-L-aspartate + H(+) [RHEA:24296]

Sub-pathway: orotate from (S)-dihydroorotate (NAD(+) route)
Step 1 of 1: dihydroorotate dehydrogenase (NAD(+)) (EC 1.3.1.14). Genes: pyrD (FILTAD_02367, A0A3P5XPP6)
  (S)-dihydroorotate + NAD(+) = orotate + NADH + H(+) [RHEA:13513]
  (S)-dihydroorotate + A = orotate + AH2 [RHEA:18073]

Sub-pathway: UMP from orotate
Step 1 of 2: orotate phosphoribosyltransferase (EC 2.4.2.10). Genes: pyrE (FILTAD_02365, A0A3P5X6C8)
  orotidine 5'-phosphate + diphosphate = orotate + 5-phospho-alpha-D-ribose 1-diphosphate [RHEA:10380]
Step 2 of 2: orotidine-5'-phosphate decarboxylase (EC 4.1.1.23). Genes: pyrF (FILTAD_02366, A0A3P5X4J0)
  orotidine 5'-phosphate + H(+) = UMP + CO2 [RHEA:11596]

Not placed at a step:
Other members. Genes: pyrK (FILTAD_02368, A0A3P5X5N8)
